A KEGG organism pathway
Organism: Solicola gregarius (Prokaryotes > Bacteria > Actinomycetota > Solicola)
Genes are placed on KEGG's reference pathway by orthology. The organism may not use every step.

## Reaction sequence 1
Step 1: D-Fructose 6-phosphate => D-Glucosamine 6-phosphate. L-Glutamine + D-Fructose 6-phosphate <=> L-Glutamate + D-Glucosamine 6-phosphate (R00768, EC 2.6.1.16). Catalysed by glutamine---fructose-6-phosphate transaminase (isomerizing): L0C25_10990, glmS (L0C25_14895).
Step 2: D-Glucosamine 6-phosphate <=> alpha-D-Glucosamine 1-phosphate. alpha-D-Glucosamine 1-phosphate <=> D-Glucosamine 6-phosphate (R02060, EC 5.4.2.10). Catalysed by phosphoglucosamine mutase: glmM (L0C25_14850).
Step 3: alpha-D-Glucosamine 1-phosphate => N-Acetyl-alpha-D-glucosamine 1-phosphate. Acetyl-CoA + alpha-D-Glucosamine 1-phosphate <=> CoA + N-Acetyl-alpha-D-glucosamine 1-phosphate (R05332, EC 2.3.1.157). Catalysed by bifunctional UDP-N-acetylglucosamine pyrophosphorylase / glucosamine-1-phosphate N-acetyltransferase: glmU (L0C25_05690).
Step 4: N-Acetyl-alpha-D-glucosamine 1-phosphate => UDP-N-acetyl-alpha-D-glucosamine. UTP + N-Acetyl-alpha-D-glucosamine 1-phosphate <=> Diphosphate + UDP-N-acetyl-alpha-D-glucosamine (R00416, EC 2.7.7.23). Catalysed by bifunctional UDP-N-acetylglucosamine pyrophosphorylase / glucosamine-1-phosphate N-acetyltransferase: glmU.
Step 5: UDP-N-acetyl-alpha-D-glucosamine => UDP-N-acetyl-3-(1-carboxyvinyl)-D-glucosamine. Phosphoenolpyruvate + UDP-N-acetyl-alpha-D-glucosamine <=> UDP-N-acetyl-3-(1-carboxyvinyl)-D-glucosamine + Orthophosphate (R00660, EC 2.5.1.7). Catalysed by UDP-N-acetylglucosamine 1-carboxyvinyltransferase: L0C25_21585.
Step 6: UDP-N-acetyl-3-(1-carboxyvinyl)-D-glucosamine => UDP-N-acetylmuramate. UDP-N-acetylmuramate + NAD+ <=> UDP-N-acetyl-3-(1-carboxyvinyl)-D-glucosamine + NADH + H+ (R03191, EC 1.3.1.98). Catalysed by UDP-N-acetylmuramate dehydrogenase: L0C25_14275. Alternatively: UDP-N-acetylmuramate + NADP+ <=> UDP-N-acetyl-3-(1-carboxyvinyl)-D-glucosamine + NADPH + H+ (R03192, EC 1.3.1.98). Catalysed by UDP-N-acetylmuramate dehydrogenase: L0C25_14275.

## Reaction sequence 2
Step 1: alpha-D-Glucose => alpha-D-Glucose 6-phosphate. ATP + alpha-D-Glucose <=> ADP + alpha-D-Glucose 6-phosphate (R01786, EC 2.7.1.2). Catalysed by glucokinase: L0C25_16565, L0C25_23285, L0C25_23290.
Step 2: alpha-D-Glucose 6-phosphate <=> D-Glucose 1-phosphate. D-Glucose 1-phosphate <=> alpha-D-Glucose 6-phosphate (R00959, EC 5.4.2.2). Catalysed by phosphoglucomutase: pgm (L0C25_08070).
Step 3: D-Glucose 1-phosphate <=> UDP-glucose. UTP + D-Glucose 1-phosphate <=> Diphosphate + UDP-glucose (R00289, EC 2.7.7.9). Catalysed by UTP--glucose-1-phosphate uridylyltransferase: L0C25_06075.

## Reaction sequence 3
Step 1: D-Fructose 6-phosphate <=> D-Mannose 6-phosphate. D-Mannose 6-phosphate <=> D-Fructose 6-phosphate (R00772, EC 5.3.1.8). Catalysed by mannose-6-phosphate isomerase: manA (L0C25_10040).
Step 2: D-Mannose 6-phosphate <=> D-Mannose 1-phosphate (R01818, EC 5.4.2.8). Catalysed by phosphomannomutase: L0C25_15680, manB (L0C25_16005).
Step 3: D-Mannose 1-phosphate <=> GDP-mannose. GTP + D-Mannose 1-phosphate <=> Diphosphate + GDP-mannose (R00885, EC 2.7.7.13). Catalysed by mannose-1-phosphate guanylyltransferase: L0C25_15960.

## Reaction sequence 4
Step 1: UDP-glucose <=> UDP-alpha-D-galactose (R00291, EC 5.1.3.2). Catalysed by UDP-glucose 4-epimerase: L0C25_07685, galE (L0C25_18285).
Step 2: UDP-alpha-D-galactose <=> UDP-alpha-D-galactofuranose (R00505, EC 5.4.99.9). Catalysed by UDP-galactopyranose mutase: glf (L0C25_15935).

## Further reactions
- 1,6-Anhydro-N-acetyl-beta-muramate => N-Acetylmuramic acid 6-phosphate. ATP + 1,6-Anhydro-N-acetyl-beta-muramate + H2O <=> ADP + N-Acetylmuramic acid 6-phosphate (R12755, EC 2.7.1.170). Catalysed by anhydro-N-acetylmuramic acid kinase: L0C25_12955.
- alpha-D-Galactose => alpha-D-Galactose 1-phosphate. ATP + alpha-D-Galactose <=> ADP + alpha-D-Galactose 1-phosphate (R01092, EC 2.7.1.6). Catalysed by galactokinase: galK (L0C25_15455).
- Chitin => N-Acetyl-D-glucosamine. Chitin + H2O <=> N-Acetyl-D-glucosamine + Chitin (R01206, EC 3.2.1.14). Catalysed by chitinase: L0C25_22050.
- N-Acetyl-D-glucosamine 6-phosphate => D-Glucosamine 6-phosphate. N-Acetyl-D-glucosamine 6-phosphate + H2O <=> D-Glucosamine 6-phosphate + Acetate (R02059, EC 3.5.1.25). Catalysed by N-acetylglucosamine-6-phosphate deacetylase: L0C25_16560.
- Chitin => Chitobiose. Chitin + H2O <=> Chitobiose + Chitin (R02334, EC 3.2.1.14). Catalysed by chitinase: L0C25_22050.
- Chitobiose => N-Acetyl-D-glucosamine. Chitobiose + H2O <=> 2 N-Acetyl-D-glucosamine (R00022, EC 3.2.1.52). Catalysed by beta-N-acetylhexosaminidase: L0C25_12945, L0C25_15015.
- alpha-D-Glucose 6-phosphate <=> beta-D-Fructose 6-phosphate (R02740, EC 5.3.1.9). Catalysed by glucose-6-phosphate isomerase: L0C25_20640.
- alpha-D-Glucose 6-phosphate <=> D-Fructose 6-phosphate (R13199, EC 5.3.1.9). Catalysed by glucose-6-phosphate isomerase: L0C25_20640.
- D-Glucose 1-phosphate <=> ADP-glucose. ATP + D-Glucose 1-phosphate <=> Diphosphate + ADP-glucose (R00948, EC 2.7.7.27). Catalysed by glucose-1-phosphate adenylyltransferase: glgC (L0C25_08905).
- D-Glucose 1-phosphate => dTDP-glucose. dTTP + D-Glucose 1-phosphate <=> Diphosphate + dTDP-glucose (R02328, EC 2.7.7.24). Catalysed by glucose-1-phosphate thymidylyltransferase: rfbA (L0C25_05500).
- UDP-L-arabinose <=> UDP-L-arabinofuranose (R09009, EC 5.4.99.9). Catalysed by UDP-galactopyranose mutase: glf.
- D-Fructose => D-Fructose 6-phosphate. ATP + D-Fructose <=> ADP + D-Fructose 6-phosphate (R00760, EC 2.7.1.4). Catalysed by fructokinase: L0C25_04005.

Name of this pathway: Amino sugar and nucleotide sugar metabolism - Solicola gregarius
KEGG pathway sgrg00520
Class: Metabolism > Glycan biosynthesis and metabolism

## Modules complete in this genome
- UDP-Glc biosynthesis, Glc => UDP-Glc (M00549)
- UDP-GlcNAc biosynthesis, prokaryotes, Fru-6P => UDP-GlcNAc (M00909)
- UDP-MurNAc biosynthesis, Fru-6P => UDP-MurNAc (M00995)
- UDP-Galf biosynthesis, UDP-Glc => UDP-Galf (M01004)
- GDP-Man biosynthesis, Fru-6P => GDP-Man (M01000)
